D-Amino acid metabolism - Flavonifractor plautii
KEGG pathway fpla00470
Organism: Flavonifractor plautii (Prokaryotes > Bacteria > Clostridia > Flavonifractor)
Genes are placed on KEGG's reference pathway by orthology. The organism may not use every step.
Class: Metabolism > Metabolism of other amino acids

## Reactions
  D-Ornithine <=> (2R,4S)-2,4-Diaminopentanoate (R02461, EC 5.4.3.5). Catalysed by D-ornithine 4,5-aminomutase subunit beta: A4U99_15115; D-ornithine 4,5-aminomutase subunit alpha: A4U99_15110.
  (2R,4S)-2,4-Diaminopentanoate <=> 2-Amino-4-oxopentanoic acid. (2R,4S)-2,4-Diaminopentanoate + H2O + NAD+ <=> 2-Amino-4-oxopentanoic acid + Ammonia + NADH + H+ (R04200, EC 1.4.1.12, 1.4.1.26). Catalysed by 2,4-diaminopentanoate dehydrogenase: A4U99_15095.
  (2R,4S)-2,4-Diaminopentanoate <=> 2-Amino-4-oxopentanoic acid. (2R,4S)-2,4-Diaminopentanoate + NADP+ + H2O <=> 2-Amino-4-oxopentanoic acid + NADPH + Ammonia + H+ (R04201, EC 1.4.1.12). Catalysed by 2,4-diaminopentanoate dehydrogenase: A4U99_15095.
  L-Alanine <=> D-Alanine (R00401, EC 5.1.1.1). Catalysed by alanine racemase: A4U99_08460, A4U99_17685.
  D-Alanine => D-Alanyl-D-alanine. ATP + 2 D-Alanine <=> ADP + Orthophosphate + D-Alanyl-D-alanine (R01150, EC 6.3.2.4). Catalysed by D-alanine-D-alanine ligase: A4U99_08615.
  L-Aspartate <=> D-Aspartate (R00491, EC 5.1.1.13). Catalysed by aspartate racemase: A4U99_01405.
  D-Glutamate => UDP-N-acetylmuramoyl-L-alanyl-D-glutamate. ATP + UDP-N-acetylmuramoyl-L-alanine + D-Glutamate <=> ADP + Orthophosphate + UDP-N-acetylmuramoyl-L-alanyl-D-glutamate (R02783, EC 6.3.2.9). Catalysed by UDP-N-acetylmuramoylalanine--D-glutamate ligase: A4U99_09440.
  L-Glutamate <=> D-Glutamate (R00260, EC 5.1.1.3). Catalysed by glutamate racemase: A4U99_03435.
  L-Ornithine <=> D-Ornithine (R00672, EC 5.1.1.12). Catalysed by ornithine racemase: A4U99_03650, A4U99_15130.
  D-Proline => 5-Aminopentanoate. 5-Aminopentanoate <=> D-Proline (R02825, EC 1.4.1.12). Catalysed by 2,4-diaminopentanoate dehydrogenase: A4U99_15095.
  LL-2,6-Diaminoheptanedioate <=> meso-2,6-Diaminoheptanedioate (R02735, EC 5.1.1.7). Catalysed by diaminopimelate epimerase: A4U99_15400.
  meso-2,6-Diaminoheptanedioate => L-Lysine. meso-2,6-Diaminoheptanedioate <=> L-Lysine + CO2 (R00451, EC 4.1.1.20). Catalysed by diaminopimelate decarboxylase: A4U99_15410.
  D-Lysine <=> (2R,5S)-2,5-Diaminohexanoate (R02852, EC 5.4.3.3). Catalysed by beta-lysine 5,6-aminomutase alpha subunit: A4U99_02915; beta-lysine 5,6-aminomutase beta subunit: A4U99_02910.
  (2R,5S)-2,5-Diaminohexanoate => 2-Amino-5-oxohexanoate. (2R,5S)-2,5-Diaminohexanoate + H2O + NAD+ <=> 2-Amino-5-oxohexanoate + Ammonia + NADH + H+ (R04687, EC 1.4.1.12). Catalysed by 2,4-diaminopentanoate dehydrogenase: A4U99_15095.
  (2R,5S)-2,5-Diaminohexanoate => 2-Amino-5-oxohexanoate. (2R,5S)-2,5-Diaminohexanoate + H2O + NADP+ <=> 2-Amino-5-oxohexanoate + Ammonia + NADPH + H+ (R04688, EC 1.4.1.12). Catalysed by 2,4-diaminopentanoate dehydrogenase: A4U99_15095.

## Compounds on the reference map, across all species
Pyruvate; L-Glutamate; 2-Oxoglutarate; Oxaloacetate; Glycine; L-Alanine; L-Lysine; L-Aspartate; L-Arginine; L-Glutamine; L-Serine; L-Methionine; L-Ornithine; L-Phenylalanine; Acetaldehyde; L-Cysteine; D-Alanine; Putrescine; L-Histidine; L-Proline; Phenylpyruvate; L-Threonine; D-Glutamate; D-Aspartate; 5-Aminopentanoate; 2,5-Dioxopentanoate; D-Ornithine; N-Acetyl-L-glutamate; LL-2,6-Diaminoheptanedioate; meso-2,6-Diaminoheptanedioate; UDP-N-acetylmuramoyl-L-alanyl-D-glutamate; D-Lysine; D-Serine; D-Proline; D-Arginine; D-Cysteine; D-Glutamine; D-Threonine; D-Methionine; D-Alanyl-D-alanine; 5-Amino-2-oxopentanoic acid; Hydroxyproline; 4-Methylthio-2-oxobutanoic acid; Bacitracin; Cadaverine; D-Lombricine; 5-Oxo-D-proline; D-Phenylalanine; N-Phospho-D-lombricine; 6-Amino-2-oxohexanoate; 2-Amino-4-oxopentanoic acid; cis-4-Hydroxy-D-proline; 1-Pyrroline-2-carboxylate; 5-Guanidino-2-oxopentanoate; 5-D-Glutamyl-D-glutamyl-peptide; (2R,4S)-2,4-Diaminopentanoate; O-D-Alanyl-poly(ribitol phosphate); 1-Pyrroline-4-hydroxy-2-carboxylate; D-Alanyl-alanyl-poly(glycerolphosphate); (2R,5S)-2,5-Diaminohexanoate; N-Acetyl-D-phenylalanine; 2-Amino-5-oxohexanoate; Linatine; 2-Oxo-4-hydroxy-5-aminovalerate; Pyrrole-2-carboxylate; D-Histidine; Staphylopine; (2S)-2-Amino-4-{[(1R)-1-carboxy-2-(1H-imidazol-4-yl)ethyl]amino}butanoate; N-Acetyl-D-glutamate

## Related pathways
  Glycolysis / Gluconeogenesis; Citrate cycle (TCA cycle); Alanine, aspartate and glutamate metabolism; Glycine, serine and threonine metabolism; Cysteine and methionine metabolism; Lysine biosynthesis; Lysine degradation; Arginine and proline metabolism; Histidine metabolism; Phenylalanine metabolism; Peptidoglycan biosynthesis; Pyruvate metabolism
